Target: Spns1
Organism: Rattus norvegicus (translated from human by orthology)
Identifier: A0A8I5ZT04

Regulation collected from pathway and interaction resources:
Yy1 represses transcription of Spns1 [HOCOMOCO, ORegAnno, DoRothEA confidence A; PMID 22951020]